Pathway: Styrene degradation - Antarcticirhabdus aurantiaca
KEGG pathway jav00643
Organism: Antarcticirhabdus aurantiaca (Prokaryotes > Bacteria > Alphaproteobacteria > Antarcticirhabdus)
Projected from a reference pathway through KEGG orthologs, so not all of it need apply to this organism.
Class: Metabolism > Xenobiotics biodegradation and metabolism

## Reactions
  Lactoyl-CoA => (S)-Lactate. Lactoyl-CoA + Acetate <=> (S)-Lactate + Acetyl-CoA (R05508, EC 2.8.3.1). Catalysed by propionate CoA-transferase: OXU80_14590.
